One subsystem of Path2Models BMID000000140257, a genome-scale metabolic model of Oryzias latipes: 18 reactions and 32 genes.
The model assigns no subsystems; reactions are grouped by the KEGG pathway of their KEGG reaction, so a group may be only a fragment of its pathway. Arrows are two-way because the pipeline did not curate directions.

1. UDP-galactose:N-acetyl-beta-D-glucosaminylglycopeptide beta-1,4-galactosyltransferase, EC 2.4.1.38
   2 UDP + MNXM9272 <-> 2 UDP-alpha-D-galactose + MNXM9279  (intracellular)
   Genes: b4galt2 or b4galt3 or si:dkey-199f5.8 or b4galt1l
   KEGG R05989

2. MNXR59989_i, EC 2.4.1.68
   GDP-beta-L-fucose(2-) + MNXM4136 <-> GDP(2-) + MNXM9279  (intracellular)
   Genes: fut8b
   KEGG R05988

3. glycosyl transferase family 1 protein, EC 2.4.1.131
   GDP-alpha-D-mannose + MNXM9326 <-> GDP(2-) + (alpha-D-Mannosyl)4-beta-D-mannosyl-diacetylchitobiosyldiphosphodolichol  (intracellular)
   Genes: LOC101159230 or LOC101175546
   KEGG R06128

4. R06258_c, EC 2.4.1.258
   Dolichyl phosphate + MNXM9262 <-> Dolichyl phosphate D-mannose + (alpha-D-Mannosyl)4-beta-D-mannosyl-diacetylchitobiosyldiphosphodolichol  (intracellular)
   Genes: alg3
   KEGG R06258

5. MNXR36298_i, EC 2.4.1.260
   Dolichyl phosphate + MNXM9273 <-> Dolichyl phosphate D-mannose + MNXM9265  (intracellular)
   Genes: alg12
   KEGG R06260

6. R06261_c, EC 2.4.1.261
   Dolichyl phosphate D-mannose + MNXM9273 <-> (alpha-D-Mannosyl)8-beta-D-mannosyl-diacetylchitobiosyldiphosphodolichol + Dolichyl phosphate  (intracellular)
   Genes: alg9
   KEGG R06261

7. GDPmannose:glycolipid 1,3-alpha-D-mannosyltransferase, EC 2.4.1.132
   GDP(2-) + alpha-D-Mannosyl-beta-D-mannosyl-diacetylchitobiosyldiphosphodolichol <-> beta-D-Mannosyldiacetylchitobiosyldiphosphodolichol + GDP-alpha-D-mannose  (intracellular)
   Genes: alg2
   KEGG R05002, R05973

8. GDPmannose:chitobiosyldiphosphodolichol beta-D-mannosyltransferase, EC 2.4.1.142
   GDP(2-) + beta-D-Mannosyldiacetylchitobiosyldiphosphodolichol <-> N,N'-Diacetylchitobiosyldiphosphodolichol + GDP-alpha-D-mannose  (intracellular)
   Genes: alg1
   KEGG R04502, R05972

9. UDP-N-acetyl-D-glucosamine:N-acetyl-D-glucosaminyl diphosphodolichol N-acetyl-D-glucosaminyltransferase, EC 2.4.1.141
   H(+) + UDP + N,N'-Diacetylchitobiosyldiphosphodolichol <-> UDP-N-acetyl-alpha-D-glucosamine(2-) + N-Acetyl-D-glucosaminyldiphosphodolichol  (intracellular)
   Genes: alg14 or alg13 or 101170768
   KEGG R04494, R05970

10. MNXR59986_i, EC 2.4.1.143
   UDP + MNXM4136 <-> UDP-N-acetyl-alpha-D-glucosamine(2-) + MNXM7900  (intracellular)
   Genes: mgat2
   KEGG R05985

11. R05984_c, EC 3.2.1.114
   2 H2O + MNXM9313 <-> 2 D-mannopyranose + MNXM7900  (intracellular)
   Genes: man2a2
   KEGG R05984

12. R05982_c, EC 3.2.1.113
   4 H2O + MNXM6479 <-> 4 D-mannopyranose + MNXM9328  (intracellular)
   Genes: LOC101155716 or man1b1b or man1a1 or man1b1a
   KEGG R05982

13. R05983_c, EC 2.4.1.101
   UDP + MNXM9313 <-> UDP-N-acetyl-alpha-D-glucosamine(2-) + MNXM9328  (intracellular)
   Genes: mgat1a or mgat1b
   KEGG R05983

14. MNXR59988_i, EC 2.4.1.145
   UDP + MNXM9270 <-> MNXM4136 + UDP-N-acetyl-alpha-D-glucosamine(2-)  (intracellular)
   Genes: mgat4a
   KEGG R05987

15. alpha 1,2-mannosyloligosaccharide alpha-D-mannohydrolase, EC 3.2.1.113
   H2O + MNXM6479 <-> D-mannopyranose + MNXM7899  (intracellular)
   Genes: LOC101155716 or man1b1b or man1a1 or man1b1a
   KEGG R06722

16. GDP-mannose:glycolipid 1,2-alpha-D-mannosyltransferase, EC 2.4.1.131
   GDP-alpha-D-mannose + MNXM9296 <-> GDP(2-) + MNXM9326  (intracellular)
   Genes: LOC101159230 or LOC101175546
   KEGG R06127

17. GDP-D-mannose:D-Man-alpha-(1->3)-D-Man-beta-(1->4)-D-GlcNAc-beta-(1->4)-D-GlcNAc-diphosphodolichol alpha-6-mannosyltransferase, EC 2.4.1.257
   GDP(2-) + MNXM9296 <-> alpha-D-Mannosyl-beta-D-mannosyl-diacetylchitobiosyldiphosphodolichol + GDP-alpha-D-mannose  (intracellular)
   Genes: alg2
   KEGG R06238

18. R05976_c, EC 2.4.99.18
   Dolichyl diphosphate + MNXM9288 <-> Protein asparagine + MNXM9308  (intracellular)
   Genes: stt3a or LOC101170442 or LOC101158164 or rpn2 or dad1 or tusc3 or ddost or rpn1
   KEGG R05976

Genes: alg14, alg13, 101170768, alg12, alg3, fut8b, b4galt2, b4galt3, si:dkey-199f5.8, b4galt1l, mgat2, man2a2, LOC101155716, man1b1b, man1a1, man1b1a, mgat4a, LOC101159230, LOC101175546, stt3a, LOC101170442, LOC101158164, rpn2, dad1, tusc3, ddost, rpn1, alg2, alg1, alg9, mgat1a, mgat1b

Subsystem: Various types of N-glycan biosynthesis